LPS lipid A biosynthesis in Weissella cibaria

Class: Bacterial outer membrane biogenesis. Proteins placed by automatic annotation (unreviewed entries).

Member: glucosamine-1-phosphate N-acetyltransferase (EC 2.3.1.157); UDP-N-acetylglucosamine diphosphorylase (EC 2.7.7.23). Genes: glmU (QX99_00572, A0A0D1LP34)
  alpha-D-glucosamine 1-phosphate + acetyl-CoA = N-acetyl-alpha-D-glucosamine 1-phosphate + CoA + H(+) [RHEA:13725]
  N-acetyl-alpha-D-glucosamine 1-phosphate + UTP + H(+) = UDP-N-acetyl-alpha-D-glucosamine + diphosphate [RHEA:13509]
